Pathway: Arginine biosynthesis - Leptospira mgodei
KEGG pathway lmgo00220
Organism: Leptospira mgodei (Prokaryotes > Bacteria > Spirochaetota > Leptospira)
Projected from a reference pathway through KEGG orthologs, so not all of it need apply to this organism.
Only part of this genome's gene assignments is listed here.
Class: Metabolism > Amino acid metabolism

Ornithine biosynthesis, glutamate => ornithine (module M00028, complete in this genome)
Step 1: L-Glutamate => N-Acetyl-L-glutamate. Reaction R00259.
Step 2: N-Acetyl-L-glutamate => N-Acetyl-L-glutamate 5-phosphate. ATP + N-Acetyl-L-glutamate <=> ADP + N-Acetyl-L-glutamate 5-phosphate (R02649, EC 2.7.2.8). Catalysed by acetylglutamate kinase: AB3N62_08770.
Step 3: N-Acetyl-L-glutamate 5-phosphate => N-Acetyl-L-glutamate 5-semialdehyde. N-Acetyl-L-glutamate 5-semialdehyde + Orthophosphate + NADP+ <=> N-Acetyl-L-glutamate 5-phosphate + NADPH + H+ (R03443, EC 1.2.1.38). Catalysed by N-acetyl-gamma-glutamyl-phosphate reductase: argC (AB3N62_07190).
Step 4: N-Acetyl-L-glutamate 5-semialdehyde => N-Acetylornithine. N-Acetylornithine + 2-Oxoglutarate <=> N-Acetyl-L-glutamate 5-semialdehyde + L-Glutamate (R02283, EC 2.6.1.11). Catalysed by acetylornithine/N-succinyldiaminopimelate aminotransferase: AB3N62_11735.
Step 5: N-Acetylornithine => L-Ornithine. Reaction R00669 or R02282.

Ornithine-ammonia cycle (module M00978, partly present)
Step 1: Ammonia => L-Glutamine. ATP + L-Glutamate + Ammonia <=> ADP + Orthophosphate + L-Glutamine (R00253, EC 6.3.1.2). Catalysed by glutamine synthetase: glnA (AB3N62_06835).
Step 2: L-Glutamine => Carbamoyl phosphate. 2 ATP + L-Glutamine + HCO3- + H2O <=> 2 ADP + Orthophosphate + L-Glutamate + Carbamoyl phosphate (R00575, EC 6.3.5.5). Catalysed by carbamoyl-phosphate synthase large subunit: carB (AB3N62_06110); carbamoyl-phosphate synthase small subunit: carA (AB3N62_03880).
Step 3: Carbamoyl phosphate => L-Citrulline. Reaction R01398.
Step 4: L-Citrulline => N-(L-Arginino)succinate. Reaction R01954.
Step 5: N-(L-Arginino)succinate => L-Arginine. N-(L-Arginino)succinate <=> Fumarate + L-Arginine (R01086, EC 4.3.2.1). Catalysed by argininosuccinate lyase: argH (AB3N62_07825).
Step 6: L-Arginine => CO2 + Ammonia. Reaction R13308.

Further reactions
- L-Glutamine => Ammonia. L-Glutamine + H2O <=> L-Glutamate + Ammonia (R00256, EC 3.5.1.2, 6.3.5.5). Catalysed by carbamoyl-phosphate synthase large subunit: carB; carbamoyl-phosphate synthase small subunit: carA; phosphoribosylformylglycinamidine synthase subunit PurQ / glutaminase: purQ (AB3N62_09395).

Modules complete in this genome
- Ornithine biosynthesis, glutamate => ornithine (M00028)
